Organism: Mycobacterium basiliense. Proteins placed by automatic annotation (unreviewed entries).

Member: D-alanine--D-alanine ligase (EC 6.3.2.4). Genes: ddl (MB901379_01546, A0A447GBZ5)
  2 D-alanine + ATP = D-alanyl-D-alanine + ADP + phosphate + H(+) [RHEA:11224]
Member: UDP-N-acetylmuramate dehydrogenase (EC 1.3.1.98). Genes: murB (MB901379_00690, A0A3S4BC46)
  UDP-N-acetyl-alpha-D-muramate + NADP(+) = UDP-N-acetyl-3-O-(1-carboxyvinyl)-alpha-D-glucosamine + NADPH + H(+) [RHEA:12248]
Member: glutamate racemase (EC 5.1.1.3). Genes: murI (MB901379_03524, A0A3S4FPM6)
  L-glutamate = D-glutamate [RHEA:12813]
Member: UDP-N-acetylmuramoyl-L-alanine--D-glutamate ligase (EC 6.3.2.9). Genes: murD (MB901379_02909, A0A3S4CWT5)
  UDP-N-acetyl-alpha-D-muramoyl-L-alanine + D-glutamate + ATP = UDP-N-acetyl-alpha-D-muramoyl-L-alanyl-D-glutamate + ADP + phosphate + H(+) [RHEA:16429]
Member: UDP-N-acetylglucosamine 1-carboxyvinyltransferase (EC 2.5.1.7). Genes: murA (MB901379_03550, A0A447GHI3)
  phosphoenolpyruvate + UDP-N-acetyl-alpha-D-glucosamine = UDP-N-acetyl-3-O-(1-carboxyvinyl)-alpha-D-glucosamine + phosphate [RHEA:18681]
Member: UDP-N-acetylmuramate--L-alanine ligase (EC 6.3.2.8). Genes: murC (MB901379_02906, A0A447GFT5)
  UDP-N-acetyl-alpha-D-muramate + L-alanine + ATP = UDP-N-acetyl-alpha-D-muramoyl-L-alanine + ADP + phosphate + H(+) [RHEA:23372]
Member: UDP-N-acetylmuramoyl-L-alanyl-D-glutamate--2,6-diaminopimelate ligase (EC 6.3.2.13). Genes: murE (MB901379_02912, A0A3S4DUA2)
  UDP-N-acetyl-alpha-D-muramoyl-L-alanyl-D-glutamate + meso-2,6-diaminopimelate + ATP = UDP-N-acetyl-alpha-D-muramoyl-L-alanyl-gamma-D-glutamyl-meso-2,6-diaminopimelate + ADP + phosphate + H(+) [RHEA:23676]
Member: peptidoglycan glycosyltransferase (EC 2.4.99.28). Genes: ftsW_2 (MB901379_02908, A0A447GFV7)
  [GlcNAc-(1->4)-Mur2Ac(oyl-L-Ala-gamma-D-Glu-L-Lys-D-Ala-D-Ala)](n)-di-trans,octa-cis-undecaprenyl diphosphate + beta-D-GlcNAc-(1->4)-Mur2Ac(oyl-L-Ala-gamma-D-Glu-L-Lys-D-Ala-D-Ala)-di-trans,octa-cis-undecaprenyl diphosphate = [GlcNAc-(1->4)-Mur2Ac(oyl-L-Ala-gamma-D-Glu-L-Lys-D-Ala-D-Ala)](n+1)-di-trans,octa-cis-undecaprenyl diphosphate + di-trans,octa-cis-undecaprenyl diphosphate + H(+) [RHEA:23708]
Member: UDP-N-acetylmuramoyl-tripeptide--D-alanyl-D-alanine ligase (EC 6.3.2.10). Genes: murF (MB901379_02911, A0A3S4BX23)
  D-alanyl-D-alanine + UDP-N-acetyl-alpha-D-muramoyl-L-alanyl-gamma-D-glutamyl-meso-2,6-diaminopimelate + ATP = UDP-N-acetyl-alpha-D-muramoyl-L-alanyl-gamma-D-glutamyl-meso-2,6-diaminopimeloyl-D-alanyl-D-alanine + ADP + phosphate + H(+) [RHEA:28374]
Member: phospho-N-acetylmuramoyl-pentapeptide-transferase (EC 2.7.8.13). Genes: mraY (MB901379_02910, A0A447GFT2)
  UDP-N-acetyl-alpha-D-muramoyl-L-alanyl-gamma-D-glutamyl-meso-2,6-diaminopimeloyl-D-alanyl-D-alanine + di-trans,octa-cis-undecaprenyl phosphate = di-trans,octa-cis-undecaprenyl diphospho-N-acetyl-alpha-D-muramoyl-L-alanyl-D-glutamyl-meso-2,6-diaminopimeloyl-D-alanyl-D-alanine + UMP [RHEA:28386]
Member: undecaprenyldiphospho-muramoylpentapeptide beta-N-acetylglucosaminyltransferase (EC 2.4.1.227). Genes: murG (MB901379_02907, A0A447GFT6)
  di-trans,octa-cis-undecaprenyl diphospho-N-acetyl-alpha-D-muramoyl-L-alanyl-D-glutamyl-meso-2,6-diaminopimeloyl-D-alanyl-D-alanine + UDP-N-acetyl-alpha-D-glucosamine = di-trans,octa-cis-undecaprenyl diphospho-[N-acetyl-alpha-D-glucosaminyl-(1->4)]-N-acetyl-alpha-D-muramoyl-L-alanyl-D-glutamyl-meso-2,6-diaminopimeloyl-D-alanyl-D-alanine + UDP + H(+) [RHEA:31227]
Member: lipid II isoglutaminyl synthase (glutamine-hydrolyzing) (EC 6.3.5.13); glutaminase (EC 3.5.1.2). Genes: gatD (MB901379_04639, A0A3S4BJJ0)
  beta-D-GlcNAc-(1->4)-Mur2Ac(oyl-L-Ala-gamma-D-Glu-L-Lys-D-Ala-D-Ala)-di-trans,octa-cis-undecaprenyl diphosphate + L-glutamine + ATP + H2O = beta-D-GlcNAc-(1->4)-Mur2Ac(oyl-L-Ala-D-isoglutaminyl-L-Lys-D-Ala-D-Ala)-di-trans,octa-cis-undecaprenyl diphosphate + L-glutamate + ADP + phosphate + H(+) [RHEA:57928]
  L-glutamine + H2O = L-glutamate + NH4(+) [RHEA:15889]
Member: lipid II isoglutaminyl synthase (glutamine-hydrolyzing) (EC 6.3.5.13). Genes: murT (MB901379_04638, A0A447GKJ1)
  beta-D-GlcNAc-(1->4)-Mur2Ac(oyl-L-Ala-gamma-D-Glu-L-Lys-D-Ala-D-Ala)-di-trans,octa-cis-undecaprenyl diphosphate + L-glutamine + ATP + H2O = beta-D-GlcNAc-(1->4)-Mur2Ac(oyl-L-Ala-D-isoglutaminyl-L-Lys-D-Ala-D-Ala)-di-trans,octa-cis-undecaprenyl diphosphate + L-glutamate + ADP + phosphate + H(+) [RHEA:57928]
  beta-D-GlcNAc-(1->4)-Mur2Ac(oyl-L-Ala-gamma-D-Glu-L-Lys-D-Ala-D-Ala)-di-trans,octa-cis-undecaprenyl diphosphate + ATP = beta-D-GlcNAc-(1->4)-Mur2Ac(oyl-L-Ala-gamma-D-O-P-Glu-L-Lys-D-Ala-D-Ala)-di-trans,octa-cis-undecaprenyl diphosphate + ADP [RHEA:59488]
  beta-D-GlcNAc-(1->4)-Mur2Ac(oyl-L-Ala-gamma-D-O-P-Glu-L-Lys-D-Ala-D-Ala)-di-trans,octa-cis-undecaprenyl diphosphate + NH4(+) = beta-D-GlcNAc-(1->4)-Mur2Ac(oyl-L-Ala-D-isoglutaminyl-L-Lys-D-Ala-D-Ala)-di-trans,octa-cis-undecaprenyl diphosphate + phosphate + H(+) [RHEA:57932]
Other members. Genes: lppS_2 (MB901379_00345, A0A3S4BEY4), lppS_5 (MB901379_03428, A0A3S4CDK3), lppS_1 (MB901379_00235, A0A447G894), lppS_3 (MB901379_00691, A0A447G9K1), lppS_4 (MB901379_03167, A0A447GGU4)

Pathway: peptidoglycan biosynthesis (cell wall biogenesis) in Mycobacterium basiliense.
